Histophilus somni KLM-ASF-013

Carbohydrate-active enzymes of this genome, by CAZy family (locus or protein name [GenBank protein]).
Taxonomy ID: 731
Lineage: cellular organisms; Bacteria; Pseudomonadati; Pseudomonadota; Gammaproteobacteria; Pasteurellales; Pasteurellaceae; Histophilus
Glycoside Hydrolases (GH) in 11 proteins; GlycosylTransferases (GT) in 20 proteins; Carbohydrate Esterases (CE) in 2 proteins; Carbohydrate-Binding Modules (CBM) in 4 proteins

GH2 (1): FVP89_02540 (UidA) [QEG72757.1]
GH3 (2): FVP89_06580 (NagZ) [QEG73483.1]; FVP89_09340 [QEG73925.1]
GH23 (2): FVP89_09760 (MltC) [QEG74000.1]; FVP89_04555 (MltF) [QEG73112.1]
GH24 (1): FVP89_02055 [QEG72679.1]
GH29 (1): FVP89_07770 [QEG73677.1]
GH102 (1): FVP89_07420 (MltA) [QEG73622.1]
GHnc (1): FVP89_03415 [QEG72911.1]
GT2 (3): FVP89_06925 (fragment) [QEG73550.1]; FVP89_06920 (fragment) [QEG73549.1]; FVP89_00650 [QEG72426.1]
GT5 (1): FVP89_05135 (GlgA) [QEG73217.1]
GT8 (2): FVP89_06930 (fragment) [QEG73551.1]; FVP89_06935 (fragment) [QEG73552.1]
GT9 (2): FVP89_09400 (RfaC) [QEG73937.1]; FVP89_09405 (WaaF) [QEG73938.1]
GT19 (1): FVP89_02205 (LpxB) [QEG72706.1]
GT25 (4): FVP89_06905 [QEG73546.1]; FVP89_06915 [QEG73548.1]; FVP89_04165 (fragment) [QEG73041.1]; FVP89_06910 [QEG73547.1]
GT28 (1): FVP89_08190 (MurG) [QEG73751.1]
GT30 (1): FVP89_09290 [QEG73915.1]
GT35 (1): FVP89_05140 [QEG73218.1]
GT51 (2): FVP89_05490 (MrcB) [QEG73286.1]; FVP89_06445 [QEG73458.1]
GT52 (1): FVP89_09580 [QEG73968.1]
GTnc (1): FVP89_07155 [QEG73588.1]
CE9 (1): FVP89_04395 (NagA) [QEG73085.1]
CE11 (1): FVP89_08160 (LpxC) [QEG73745.1]
CBM48+GH13 (2): FVP89_05120 (GlgB) [QEG73214.1]; FVP89_05125 (GlgX) [QEG73215.1]
CBM50 (1): FVP89_08755 [QEG73832.1]
CBM50+CBM50 (1): FVP89_04085 [QEG73026.1]